Carbon fixation in photosynthetic organisms - Crassaminicella indica
KEGG pathway cras00710
Organism: Crassaminicella indica (Prokaryotes > Bacteria > Clostridia > Crassaminicella)
Projected from a reference pathway through KEGG orthologs, so not all of it need apply to this organism.
Class: Metabolism > Energy metabolism

## Reductive pentose phosphate cycle (Calvin cycle) (module M00165, partly present)
Step 1: CO2 + D-Ribulose 1,5-bisphosphate => 3-Phospho-D-glycerate. Reaction R00024. No gene is listed for this step.
Step 2: 3-Phospho-D-glycerate => 3-Phospho-D-glyceroyl phosphate. ATP + 3-Phospho-D-glycerate <=> ADP + 3-Phospho-D-glyceroyl phosphate (R01512, EC 2.7.2.3). Catalysed by phosphoglycerate kinase: KVH43_09960.
Step 3: 3-Phospho-D-glyceroyl phosphate => D-Glyceraldehyde 3-phosphate. D-Glyceraldehyde 3-phosphate + Orthophosphate + NAD+ <=> 3-Phospho-D-glyceroyl phosphate + NADH + H+ (R01061, EC 1.2.1.12). Catalysed by glyceraldehyde 3-phosphate dehydrogenase (phosphorylating): gap (KVH43_09090), gap (KVH43_09955).
Step 4: D-Glyceraldehyde 3-phosphate <=> Glycerone phosphate (R01015, EC 5.3.1.1). Catalysed by triosephosphate isomerase (TIM): tpiA (KVH43_09965).
Step 5: D-Glyceraldehyde 3-phosphate + Glycerone phosphate => D-Fructose 1,6-bisphosphate. D-Fructose 1,6-bisphosphate <=> Glycerone phosphate + D-Glyceraldehyde 3-phosphate (R01068, EC 4.1.2.13). Catalysed by fructose-bisphosphate aldolase, class II: KVH43_08065.
Step 6: D-Fructose 1,6-bisphosphate => D-Fructose 6-phosphate. D-Fructose 1,6-bisphosphate + H2O <=> D-Fructose 6-phosphate + Orthophosphate (R00762, EC 3.1.3.11). Catalysed by fructose-1,6-bisphosphatase II: glpX (KVH43_03170), glpX (KVH43_03175).
Step 7: D-Fructose 6-phosphate + D-Glyceraldehyde 3-phosphate <=> D-Erythrose 4-phosphate + D-Xylulose 5-phosphate (R01067, EC 2.2.1.1). Catalysed by transketolase: KVH43_07930, KVH43_07935.
Step 8: D-Erythrose 4-phosphate + Glycerone phosphate => Sedoheptulose 1,7-bisphosphate. Sedoheptulose 1,7-bisphosphate <=> Glycerone phosphate + D-Erythrose 4-phosphate (R01829, EC 4.1.2.13). Catalysed by fructose-bisphosphate aldolase, class II: KVH43_08065.
Step 9: From the product of step 7: D-Erythrose 4-phosphate + D-Fructose 6-phosphate => Sedoheptulose 7-phosphate + D-Glyceraldehyde 3-phosphate. Sedoheptulose 7-phosphate + D-Glyceraldehyde 3-phosphate <=> D-Erythrose 4-phosphate + D-Fructose 6-phosphate (R08575, EC 2.2.1.2). Catalysed by transaldolase: fsa (KVH43_03180).
Step 10: From the product of step 8: Sedoheptulose 1,7-bisphosphate => Sedoheptulose 7-phosphate. Reaction R01845. No gene is listed for this step.
Step 11: Sedoheptulose 7-phosphate + D-Glyceraldehyde 3-phosphate <=> D-Ribose 5-phosphate + D-Xylulose 5-phosphate (R01641, EC 2.2.1.1). Catalysed by transketolase: KVH43_07930, KVH43_07935.
Step 12: D-Ribose 5-phosphate => D-Ribulose 5-phosphate. Reaction R01056. No gene is listed for this step.
Step 13: From the product of step 11: D-Xylulose 5-phosphate => D-Ribulose 5-phosphate. D-Ribulose 5-phosphate <=> D-Xylulose 5-phosphate (R01529, EC 5.1.3.1). Catalysed by ribulose-phosphate 3-epimerase: rpe (KVH43_10965).
Step 14: D-Ribulose 5-phosphate => D-Ribulose 1,5-bisphosphate. Reaction R01523. No gene is listed for this step.

## Further reactions
Pyruvate => Phosphoenolpyruvate. ATP + Pyruvate + Orthophosphate <=> AMP + Phosphoenolpyruvate + Diphosphate (R00206, EC 2.7.9.1). Catalysed by pyruvate, orthophosphate dikinase: ppdK (KVH43_10090).
Oxaloacetate => Phosphoenolpyruvate. ATP + Oxaloacetate <=> ADP + Phosphoenolpyruvate + CO2 (R00341, EC 4.1.1.49). Catalysed by phosphoenolpyruvate carboxykinase (ATP): KVH43_06830.

## Compounds on the reference map, across all species
H2O; CO2; Pyruvate; Oxaloacetate; L-Alanine; L-Aspartate; Phosphoenolpyruvate; D-Fructose 6-phosphate; Glycerone phosphate; D-Ribose 5-phosphate; D-Glyceraldehyde 3-phosphate; (S)-Malate; 3-Phospho-D-glycerate; D-Ribulose 5-phosphate; D-Xylulose 5-phosphate; 3-Phospho-D-glyceroyl phosphate; D-Erythrose 4-phosphate; D-Fructose 1,6-bisphosphate; Sedoheptulose 1,7-bisphosphate; D-Ribulose 1,5-bisphosphate; Sedoheptulose 7-phosphate

## Related pathways
Glycolysis / Gluconeogenesis; Phenylalanine, tyrosine and tryptophan biosynthesis; Glyoxylate and dicarboxylate metabolism; Other carbon fixation pathways
